Organism: Oropetium thomaeum
Source: PlantRegMap
Method: promoter scan with the factor's binding motif, no further support

Genes with the motif in their promoter (181):
Oropetium_20150105_00395, Oropetium_20150105_00677, Oropetium_20150105_00853, Oropetium_20150105_00907, Oropetium_20150105_01022, Oropetium_20150105_01060, Oropetium_20150105_01380, Oropetium_20150105_01930, Oropetium_20150105_02001, Oropetium_20150105_02420, Oropetium_20150105_02469, Oropetium_20150105_02498, Oropetium_20150105_02593, Oropetium_20150105_02649, Oropetium_20150105_02781, Oropetium_20150105_03115, Oropetium_20150105_03193, Oropetium_20150105_03267, Oropetium_20150105_03292, Oropetium_20150105_03571, Oropetium_20150105_03760, Oropetium_20150105_04281, Oropetium_20150105_04514, Oropetium_20150105_04812, Oropetium_20150105_04865,
Oropetium_20150105_05016, Oropetium_20150105_05268, Oropetium_20150105_05294, Oropetium_20150105_05330, Oropetium_20150105_05365, Oropetium_20150105_05402, Oropetium_20150105_05802, Oropetium_20150105_06266, Oropetium_20150105_06269, Oropetium_20150105_06271, Oropetium_20150105_06474, Oropetium_20150105_06525, Oropetium_20150105_06821, Oropetium_20150105_06885, Oropetium_20150105_06894, Oropetium_20150105_06981, Oropetium_20150105_07184, Oropetium_20150105_07457, Oropetium_20150105_07481, Oropetium_20150105_07483, Oropetium_20150105_07762, Oropetium_20150105_07848, Oropetium_20150105_07915, Oropetium_20150105_07916, Oropetium_20150105_08140,
Oropetium_20150105_08170, Oropetium_20150105_08295, Oropetium_20150105_08456, Oropetium_20150105_08539, Oropetium_20150105_08690, Oropetium_20150105_08717, Oropetium_20150105_08763, Oropetium_20150105_08764, Oropetium_20150105_08847, Oropetium_20150105_08853, Oropetium_20150105_09042, Oropetium_20150105_09087, Oropetium_20150105_09124, Oropetium_20150105_09506, Oropetium_20150105_09615, Oropetium_20150105_09754, Oropetium_20150105_09810, Oropetium_20150105_09820, Oropetium_20150105_10055, Oropetium_20150105_10540, Oropetium_20150105_10985, Oropetium_20150105_11016, Oropetium_20150105_11110, Oropetium_20150105_11156, Oropetium_20150105_11638,
Oropetium_20150105_11706, Oropetium_20150105_11827, Oropetium_20150105_11936, Oropetium_20150105_12138, Oropetium_20150105_12267, Oropetium_20150105_12424, Oropetium_20150105_12695, Oropetium_20150105_13037, Oropetium_20150105_13243, Oropetium_20150105_13378, Oropetium_20150105_13410, Oropetium_20150105_13427, Oropetium_20150105_13497, Oropetium_20150105_13514, Oropetium_20150105_13670, Oropetium_20150105_13866, Oropetium_20150105_13906, Oropetium_20150105_13907, Oropetium_20150105_14119, Oropetium_20150105_14149, Oropetium_20150105_14515, Oropetium_20150105_14868, Oropetium_20150105_15033, Oropetium_20150105_15096, Oropetium_20150105_15435,
Oropetium_20150105_15436, Oropetium_20150105_15502, Oropetium_20150105_15562, Oropetium_20150105_15563, Oropetium_20150105_15671, Oropetium_20150105_15794, Oropetium_20150105_15927, Oropetium_20150105_15971, Oropetium_20150105_16251, Oropetium_20150105_16521, Oropetium_20150105_16956, Oropetium_20150105_17095, Oropetium_20150105_17183, Oropetium_20150105_17229, Oropetium_20150105_17308, Oropetium_20150105_17381, Oropetium_20150105_17390, Oropetium_20150105_17391, Oropetium_20150105_17577, Oropetium_20150105_17838, Oropetium_20150105_17925, Oropetium_20150105_17979, Oropetium_20150105_18085, Oropetium_20150105_18346, Oropetium_20150105_18435,
Oropetium_20150105_18437, Oropetium_20150105_18707, Oropetium_20150105_18940, Oropetium_20150105_18977, Oropetium_20150105_19032, Oropetium_20150105_19234, Oropetium_20150105_19303, Oropetium_20150105_19498, Oropetium_20150105_20045, Oropetium_20150105_20170, Oropetium_20150105_20523, Oropetium_20150105_20587, Oropetium_20150105_20806, Oropetium_20150105_20977, Oropetium_20150105_21215, Oropetium_20150105_21217, Oropetium_20150105_21225, Oropetium_20150105_21777, Oropetium_20150105_21970, Oropetium_20150105_22229, Oropetium_20150105_22840, Oropetium_20150105_23117, Oropetium_20150105_23229, Oropetium_20150105_23233, Oropetium_20150105_23337,
Oropetium_20150105_23353, Oropetium_20150105_23412, Oropetium_20150105_23525, Oropetium_20150105_24005, Oropetium_20150105_24309, Oropetium_20150105_24428, Oropetium_20150105_24475, Oropetium_20150105_24476, Oropetium_20150105_24643, Oropetium_20150105_24650, Oropetium_20150105_24814, Oropetium_20150105_25122, Oropetium_20150105_25423, Oropetium_20150105_25473, Oropetium_20150105_25511, Oropetium_20150105_25574, Oropetium_20150105_25593, Oropetium_20150105_25663, Oropetium_20150105_25925, Oropetium_20150105_25970, Oropetium_20150105_25987, Oropetium_20150105_26317, Oropetium_20150105_26409, Oropetium_20150105_26490, Oropetium_20150105_26587,
Oropetium_20150105_27050, Oropetium_20150105_27072, Oropetium_20150105_27971, Oropetium_20150105_28118, Oropetium_20150105_28119, Oropetium_20150105_28285

Regulon: Oropetium_20150105_02244 targets
